Regulon: Tp1g04990 targets
Species: Thellungiella parvula
Database: PlantRegMap
Method: promoter motif matches that lie in conserved elements or pass the FunTFBS conservation filter

Targets with a functional binding site (FunTFBS) (55):
Tp2g22670, Tp6g01020, Tp4g01860, Tp3g15790, Tp7g21310, Tp5g07470, Tp6g15710, Tp2g30570, Tp1g41930, Tp3g05260, Tp1g14260, Tp5g09400, Tp6g16410, Tp2g24380, Tp5g13650, Tp4g08450, Tp7g11560, Tp5g20150, Tp2g26660, Tp2g30560, Tp4g13040, Tp7g24760, Tp1g14560, Tp3g01570, Tp3g30180,
Tp5g29250, Tp5g08120, Tp5g07810, Tp3g17090, Tp3g09100, Tp6g16750, Tp7g31780, Tp6g39470, Tp7g32880, Tp6g22290, Tp3g22010, Tp1g10670, Tp5g17510, Tp7g25040, Tp7g36610, Tp7g11550, Tp4g27310, Tp6g27490, Tp6g34120, Tp7g21870, Tp5g29260, Tp2g01500, Tp2g22640, Tp1g19890, Tp4g19350,
Tp1g06570, Tp5g35510, Tp2g07320, Tp2g12610, Tp7g23600

Targets with a motif in a conserved element (153):
Tp3g05840, Tp2g27880, Tp5g23970, Tp1g38320, Tp2g18370, Tp3g32360, Tp1g05310, Tp5g21090, Tp6g27130, Tp3g33030, Tp4g27320, Tp7g28150, Tp1g15340, Tp2g06560, Tp7g22990, Tp5g30860, Tp6g28250, Tp7g16710, Tp3g23080, Tp4g00320, Tp7g24770, Tp5g02440, Tp7g23890, Tp6g30600, Tp2g05910,
Tp2g20630, Tp7g37390, Tp2g00420, Tp1g09980, Tp7g30960, Tp7g37270, Tp3g02230, Tp6g18300, Tp7g26650, Tp1g37640, Tp6g19760, Tp7g35440, Tp5g19590, Tp6g24420, Tp5g09080, Tp7g31970, Tp1g38980, Tp1g00070, Tp5g32860, Tp5g13170, Tp1g27790, Tp6g09920, Tp2g03060, Tp1g14530, Tp1g34530,
Tp4g26760, Tp7g20570, Tp1g17250, Tp2g16740, Tp7g07560, Tp1g06680, Tp7g34600, Tp1g35740, Tp6g29610, Tp3g17670, Tp4g16920, Tp7g28380, Tp1g02920, Tp7g30770, Tp1g00130, Tp5g34510, Tp4g20380, Tp7g33610, Tp7g22390, Tp2g14010, Tp3g23210, Tp5g28040, Tp4g01300, Tp6g32950, Tp7g35900,
Tp6g39660, Tp1g01870, Tp6g25560, Tp3g21520, Tp3g16160, Tp5g02490, Tp5g35530, Tp3g14510, Tp6g23170, Tp1g07880, Tp6g27960, Tp6g03040, Tp6g16500, Tp7g33010, Tp7g34850, Tp5g33650, Tp6g18530, Tp6g28570, Tp2g20620, Tp7g32010, Tp6g24430, Tp5g34350, Tp6g13070, Tp4g11060, Tp7g28090,
Tp2g21370, Tp4g12950, Tp6g35000, Tp1g17960, Tp4g06450, Tp5g01400, Tp7g19530, Tp1g29250, Tp3g21150, Tp6g00360, Tp4g26770, Tp4g29170, Tp7g17250, Tp1g33660, Tp6g37640, Tp3g09720, Tp7g23830, Tp5g30950, Tp4g15060, Tp5g31460, Tp5g23920, Tp1g04260, Tp5g01700, Tp2g12220, Tp1g19350,
Tp3g11200, Tp3g00070, Tp3g18400, Tp7g11740, Tp3g20030, Tp3g09490, Tp4g23210, Tp2g19700, Tp6g03440, Tp6g35700, Tp7g35750, Tp5g07210, Tp5g23890, Tp7g01720, Tp7g17590, Tp3g04120, Tp3g16150, Tp4g17620, Tp4g13710, Tp7g33540, Tp4g26240, Tp1g35180, Tp4g15640, Tp6g26940, Tp1g27370,
Tp6g40980, Tp5g13260, Tp7g18360
